A KEGG organism pathway
Organism: Nocardia yamanashiensis (Prokaryotes > Bacteria > Actinomycetota > Nocardia)
Derived from the reference map by orthology, which does not show that the pathway is active here.

Reactions:
  UDP-N-acetyl-alpha-D-glucosamine => UDP-N-acetyl-3-(1-carboxyvinyl)-D-glucosamine. Phosphoenolpyruvate + UDP-N-acetyl-alpha-D-glucosamine <=> UDP-N-acetyl-3-(1-carboxyvinyl)-D-glucosamine + Orthophosphate (R00660, EC 2.5.1.7). Catalysed by UDP-N-acetylglucosamine 1-carboxyvinyltransferase: murA (LTV02_25290).
  UDP-N-acetyl-3-(1-carboxyvinyl)-D-glucosamine => UDP-N-acetylmuramate. UDP-N-acetylmuramate + NAD+ <=> UDP-N-acetyl-3-(1-carboxyvinyl)-D-glucosamine + NADH + H+ (R03191, EC 1.3.1.98). Catalysed by UDP-N-acetylmuramate dehydrogenase: LTV02_24800.
  UDP-N-acetylmuramate => UDP-N-acetylmuramoyl-L-alanine. ATP + UDP-N-acetylmuramate + L-Alanine <=> ADP + Orthophosphate + UDP-N-acetylmuramoyl-L-alanine (R03193, EC 6.3.2.8). Catalysed by UDP-N-acetylmuramate--alanine ligase: murC (LTV02_34520).
  UDP-N-acetylmuramoyl-L-alanine => UDP-N-acetylmuramoyl-L-alanyl-D-glutamate. ATP + UDP-N-acetylmuramoyl-L-alanine + D-Glutamate <=> ADP + Orthophosphate + UDP-N-acetylmuramoyl-L-alanyl-D-glutamate (R02783, EC 6.3.2.9). Catalysed by UDP-N-acetylmuramoylalanine--D-glutamate ligase: murD (LTV02_34505).
  UDP-N-acetylmuramoyl-L-alanyl-gamma-D-glutamyl-L-lysine + D-Alanyl-D-alanine => UDPMurNAc(oyl-L-Ala-D-gamma-Glu-L-Lys-D-Ala-D-Ala). ATP + UDP-N-acetylmuramoyl-L-alanyl-gamma-D-glutamyl-L-lysine + D-Alanyl-D-alanine <=> ADP + Orthophosphate + UDPMurNAc(oyl-L-Ala-D-gamma-Glu-L-Lys-D-Ala-D-Ala) (R04573, EC 6.3.2.10). Catalysed by UDP-N-acetylmuramoyl-tripeptide--D-alanyl-D-alanine ligase: LTV02_34495.
  UDPMurNAc(oyl-L-Ala-D-gamma-Glu-L-Lys-D-Ala-D-Ala) + di-trans,poly-cis-Undecaprenyl phosphate => MurAc(oyl-L-Ala-D-gamma-Glu-L-Lys-D-Ala-D-Ala)-diphospho-undecaprenol. UDPMurNAc(oyl-L-Ala-D-gamma-Glu-L-Lys-D-Ala-D-Ala) + di-trans,poly-cis-Undecaprenyl phosphate <=> UMP + MurAc(oyl-L-Ala-D-gamma-Glu-L-Lys-D-Ala-D-Ala)-diphospho-undecaprenol (R05629, EC 2.7.8.13). Catalysed by phospho-N-acetylmuramoyl-pentapeptide-transferase: mraY (LTV02_34500).
  MurAc(oyl-L-Ala-D-gamma-Glu-L-Lys-D-Ala-D-Ala)-diphospho-undecaprenol => Undecaprenyl-diphospho-N-acetylmuramoyl-(N-acetylglucosamine)-L-alanyl-gamma-D-glutamyl-L-lysyl-D-alanyl-D-alanine. MurAc(oyl-L-Ala-D-gamma-Glu-L-Lys-D-Ala-D-Ala)-diphospho-undecaprenol + UDP-N-acetyl-alpha-D-glucosamine <=> Undecaprenyl-diphospho-N-acetylmuramoyl-(N-acetylglucosamine)-L-alanyl-gamma-D-glutamyl-L-lysyl-D-alanyl-D-alanine + UDP (R05662, EC 2.4.1.227). Catalysed by UDP-N-acetylglucosamine--N-acetylmuramyl-(pentapeptide) pyrophosphoryl-undecaprenol N-acetylglucosamine transferase: LTV02_19180, murG (LTV02_34515).
  Undecaprenyl-diphospho-N-acetylmuramoyl-(N-acetylglucosamine)-L-alanyl-gamma-D-glutamyl-L-lysyl-D-alanyl-D-alanine => Undecaprenyl-diphospho-N-acetylmuramoyl-(N-acetylglucosamine)-L-alanyl-D-isoglutaminyl-L-lysyl-D-alanyl-D-alanine. ATP + Undecaprenyl-diphospho-N-acetylmuramoyl-(N-acetylglucosamine)-L-alanyl-gamma-D-glutamyl-L-lysyl-D-alanyl-D-alanine + Ammonia <=> ADP + Orthophosphate + Undecaprenyl-diphospho-N-acetylmuramoyl-(N-acetylglucosamine)-L-alanyl-D-isoglutaminyl-L-lysyl-D-alanyl-D-alanine (R05030, EC 6.3.5.13). Catalysed by lipid II isoglutaminyl synthase (glutamine-hydrolysing): LTV02_30015; lipid II isoglutaminyl synthase (glutamine-hydrolysing): LTV02_30020.
  UDP-N-acetylmuramoyl-L-alanyl-D-glutamate => UDP-N-acetylmuramoyl-L-alanyl-gamma-D-glutamyl-meso-2,6-diaminopimelate. ATP + UDP-N-acetylmuramoyl-L-alanyl-D-glutamate + meso-2,6-Diaminoheptanedioate <=> ADP + Orthophosphate + UDP-N-acetylmuramoyl-L-alanyl-gamma-D-glutamyl-meso-2,6-diaminopimelate (R02788, EC 6.3.2.13). Catalysed by UDP-N-acetylmuramoyl-L-alanyl-D-glutamate--2,6-diaminopimelate ligase: LTV02_34490.
  UDP-N-acetylmuramoyl-L-alanyl-gamma-D-glutamyl-meso-2,6-diaminopimelate + D-Alanyl-D-alanine => UDP-N-acetylmuramoyl-L-alanyl-D-glutamyl-6-carboxy-L-lysyl-D-alanyl-D-alanine. ATP + UDP-N-acetylmuramoyl-L-alanyl-gamma-D-glutamyl-meso-2,6-diaminopimelate + D-Alanyl-D-alanine <=> ADP + Orthophosphate + UDP-N-acetylmuramoyl-L-alanyl-D-glutamyl-6-carboxy-L-lysyl-D-alanyl-D-alanine (R04617, EC 6.3.2.10). Catalysed by UDP-N-acetylmuramoyl-tripeptide--D-alanyl-D-alanine ligase: LTV02_34495.
  UDP-N-acetylmuramoyl-L-alanyl-D-glutamyl-6-carboxy-L-lysyl-D-alanyl-D-alanine + di-trans,poly-cis-Undecaprenyl phosphate => Undecaprenyl-diphospho-N-acetylmuramoyl-L-alanyl-D-glutamyl-meso-2,6-diaminopimeloyl-D-alanyl-D-alanine. UDP-N-acetylmuramoyl-L-alanyl-D-glutamyl-6-carboxy-L-lysyl-D-alanyl-D-alanine + di-trans,poly-cis-Undecaprenyl phosphate <=> UMP + Undecaprenyl-diphospho-N-acetylmuramoyl-L-alanyl-D-glutamyl-meso-2,6-diaminopimeloyl-D-alanyl-D-alanine (R05630, EC 2.7.8.13). Catalysed by phospho-N-acetylmuramoyl-pentapeptide-transferase: mraY.
  Undecaprenyl-diphospho-N-acetylmuramoyl-L-alanyl-D-glutamyl-meso-2,6-diaminopimeloyl-D-alanyl-D-alanine => Undecaprenyl-diphospho-N-acetylmuramoyl-(N-acetylglucosamine)-L-alanyl-D-glutamyl-meso-2,6-diaminopimeloyl-D-alanyl-D-alanine. Undecaprenyl-diphospho-N-acetylmuramoyl-L-alanyl-D-glutamyl-meso-2,6-diaminopimeloyl-D-alanyl-D-alanine + UDP-N-acetyl-alpha-D-glucosamine <=> Undecaprenyl-diphospho-N-acetylmuramoyl-(N-acetylglucosamine)-L-alanyl-D-glutamyl-meso-2,6-diaminopimeloyl-D-alanyl-D-alanine + UDP (R05032, EC 2.4.1.227). Catalysed by UDP-N-acetylglucosamine--N-acetylmuramyl-(pentapeptide) pyrophosphoryl-undecaprenol N-acetylglucosamine transferase: LTV02_19180, murG.
  UDP-N-acetyl-3-(1-carboxyvinyl)-D-glucosamine => UDP-N-acetylmuramate. UDP-N-acetylmuramate + NADP+ <=> UDP-N-acetyl-3-(1-carboxyvinyl)-D-glucosamine + NADPH + H+ (R03192, EC 1.3.1.98). Catalysed by UDP-N-acetylmuramate dehydrogenase: LTV02_24800.
  D-Alanine <=> D-Alanyl-D-alanine. ATP + 2 D-Alanine <=> ADP + Orthophosphate + D-Alanyl-D-alanine (R01150, EC 6.3.2.4). Catalysed by D-alanine-D-alanine ligase: LTV02_00995.
  trans,trans-Farnesyl diphosphate => di-trans,poly-cis-Undecaprenyl diphosphate. trans,trans-Farnesyl diphosphate + 8 Isopentenyl diphosphate <=> di-trans,poly-cis-Undecaprenyl diphosphate + 8 Diphosphate (R06447, EC 2.5.1.31). Catalysed by undecaprenyl diphosphate synthase: LTV02_18630.
  di-trans,poly-cis-Undecaprenyl diphosphate => di-trans,poly-cis-Undecaprenyl phosphate. di-trans,poly-cis-Undecaprenyl diphosphate + H2O <=> di-trans,poly-cis-Undecaprenyl phosphate + Orthophosphate (R05627, EC 3.6.1.27). Catalysed by undecaprenyl-diphosphatase: LTV02_11280, LTV02_15550.

Other genes on the map:
  LTV02_34485: penicillin-binding protein 2 [K03587; EC 3.4.16.4]
  LTV02_31395: penicillin-binding protein 2 [K05364]
  LTV02_02525: serine hydrolase [K07258; EC 3.4.16.4]
  LTV02_26115: D-alanyl-D-alanine carboxypeptidase [K07258; EC 3.4.16.4]
  dacB (LTV02_29405): D-alanyl-D-alanine carboxypeptidase/D-alanyl-D-alanine-endopeptidase [K07259; EC 3.4.16.4, 3.4.21.-]
  LTV02_13820: M15 family metallopeptidase [K07260; EC 3.4.17.14]

This pathway is Peptidoglycan biosynthesis - Nocardia yamanashiensis.
KEGG pathway nya00550
Class: Metabolism > Glycan biosynthesis and metabolism

Peptidoglycan is a macromolecule made of long aminosugar strands cross-linked by short peptides. It forms the cell wall in bacteria surrounding the cytoplasmic membrane. The glycan strands are typically comprised of repeating N-acetylglucosamine (GlcNAc) and N-acetylmuramic acid (MurNAc) disaccharides. Each MurNAc is linked to a peptide of three to five amino acid residues. Disaccharide subunits are first assembled on the cytoplasmic side of the bacterial membrane on a polyisoprenoid anchor (lipid I and II). Polymerization of disaccharide subunits by transglycosylases and cross-linking of glycan strands by transpeptidases occur on the other side of the membrane. Bacterial cell wall biosynthesis inhibitors form a major class of antibiotics.
